Cell wall organisation > hemicellulose > heteromannan > modification and degradation > mannan O-acetyltransferase (MOAT)
Lolium perenne, MapMan bin assignment (PLAZA 5.0)

Identifier: 21.2.3.2.1
Parent bin: Cell wall organisation > hemicellulose > heteromannan > modification and degradation

Genes assigned to this bin (2):
- V3.Lp_chr7_0.1G9648
- V3.Lp_chr1_0G5628
